One subsystem of EMBL GEMs Corynebacterium lactis RW2 5, a genome-scale metabolic model of Corynebacterium lactis RW2 5: 3 reactions and 7 genes.
The model file names no subsystems; reactions are grouped by the subsystem or pathway that their identifiers have in BiGG, VMH, KEGG or MetaCyc, so a group may be only a fragment of its pathway.

reaction | equation | compartment | EC | gene rule | PMID
Acyl-CoA dehydrogenase (butanoyl-CoA) | Crotonoyl-CoA + H+ + Nicotinamide adenine dinucleotide - reduced => Butanoyl-CoA + Nicotinamide adenine dinucleotide | cytosol | 1.3.99.2 | WP_053411567.1 or WP_053411810.1 | -
Acyl-CoA dehydrogenase (hexanoyl-CoA) | H+ + Trans-Hex-2-enoyl-CoA + Nicotinamide adenine dinucleotide - reduced => Hexanoyl-CoA (n-C6:0CoA) + Nicotinamide adenine dinucleotide | cytosol | 1.3.1.44 | WP_053411810.1 | -
Fatty acid  CoA ligase  tetradecanoate | ATP + Coenzyme A + Tetradecanoate (n-C14:0) => AMP + Diphosphate + Tetradecanoyl-CoA (n-C14:0CoA) | cytosol | - | WP_053411379.1 or WP_053411570.1 or WP_053412530.1 or WP_053413407.1 or WP_053413411.1 | -

Subsystem: Fatty Acid Degradation